A KEGG organism pathway
Organism: Spirillospora sp. NBC_01491 (Prokaryotes > Bacteria > Actinomycetota > Spirillospora)
Derived from the reference map by orthology, which does not show that the pathway is active here.

[Reactions]
- D-Glucose 1-phosphate => dTDP-glucose. dTTP + D-Glucose 1-phosphate <=> Diphosphate + dTDP-glucose (R02328, EC 2.7.7.24). Catalysed by glucose-1-phosphate thymidylyltransferase: OHA34_04125, OHA34_06455, OHA34_29475.
- dTDP-glucose => dTDP-4-oxo-6-deoxy-D-glucose. dTDP-glucose <=> dTDP-4-oxo-6-deoxy-D-glucose + H2O (R06513, EC 4.2.1.46). Catalysed by dTDP-glucose 4,6-dehydratase: OHA34_06565, OHA34_25930, rfbB (OHA34_29480).

Name of this pathway: Acarbose and validamycin biosynthesis - Spirillospora sp. NBC_01491
KEGG pathway spiq00525
Class: Metabolism > Biosynthesis of other secondary metabolites
